Organism: Duncaniella muris. Proteins placed by automatic annotation (unreviewed entries).

Sub-pathway: dimethylallyl diphosphate from (2E)-4-hydroxy-3-methylbutenyl diphosphate
Step 1 of 1: 4-hydroxy-3-methylbut-2-enyl diphosphate reductase (EC 1.17.7.4). Genes: ispH (C5O23_11420, A0A2V1IJD6)
  isopentenyl diphosphate + 2 oxidized [2Fe-2S]-[ferredoxin] + H2O = (2E)-4-hydroxy-3-methylbut-2-enyl diphosphate + 2 reduced [2Fe-2S]-[ferredoxin] + 2 H(+) [RHEA:24488]
  dimethylallyl diphosphate + 2 oxidized [2Fe-2S]-[ferredoxin] + H2O = (2E)-4-hydroxy-3-methylbut-2-enyl diphosphate + 2 reduced [2Fe-2S]-[ferredoxin] + 2 H(+) [RHEA:24825]

Pathway: dimethylallyl diphosphate biosynthesis (isoprenoid biosynthesis) in Duncaniella muris.
